Phenylalanine biosynthesis I

Organism: Leersia perrieri
Source: Plant Reactome R-LPE-1119389; GO: obsolete L-phenylalanine biosynthetic process from chorismate via phenylpyruvate (GO:0033585)

Inferred computationally, by protein orthology, from the curated rice pathway; names of forms and residue numbers follow that pathway's proteins.

Part of: Amino acid biosynthesis

Steps in order:

Step 1: chorismate mutase
CRSM [plastid stroma] → prephenate [cytosol]
Catalysed by: chorismate mutase [cytosol], chorismate mutase activity (EC 5.4.99.5)
Where:
  CRSM = chorismic acid
  prephenate = prephenic acid
  chorismate mutase = any of LPERR02G05380, LPERR01G27500, LPERR12G14050, LPERR08G13430
Leads to: step 2

Step 2: prephenate dehydratase
prephenate → phenylpyruvate + H2O + CO2
Takes place in: cytosol
Catalysed by: prephenate dehydratase, prephenate dehydratase activity (EC 4.2.1.51)
Where:
  phenylpyruvate = keto-phenylpyruvic acid
  prephenate dehydratase = any of LPERR07G13410, LPERR09G15870, LPERR10G12470, LPERR07G24180, LPERR03G11660, LPERR04G08320
Leads to: step 3

Step 3: aromatic amino acid transferase
phenylpyruvate + L-Glu → L-Phe + 2OG
Takes place in: cytosol
Catalysed by: aminotransferase / tyrosine aminotransferase, aromatic-amino-acid:2-oxoglutarate transaminase activity (EC 2.6.1.57)
Where:
  L-Glu = L-glutamate(1-)
  L-Phe = L-phenylalanine zwitterion
  2OG = 2-oxoglutarate(2-)
  aminotransferase / tyrosine aminotransferase = any of LPERR02G11300, LPERR11G13320, LPERR06G12860, LPERR11G17570
Leads on, in another pathway, to: Conversion of cytosolic phenylpyruvate into phenylacetaldehyde (in Phenylalanine degradation III); Phenylalanine ammonia-lyase (in Phenylpropanoid biosynthesis, initial reactions)

Members (14): LPERR01G27500, LPERR02G05380, LPERR02G11300, LPERR03G11660, LPERR04G08320, LPERR06G12860, LPERR07G13410, LPERR07G24180, LPERR08G13430, LPERR09G15870, LPERR10G12470, LPERR11G13320, LPERR11G17570, LPERR12G14050